Protein modification > glycosylation > N-linked glycosylation > DPMS dolichol-phosphate-mannose synthase complex
Petunia axillaris, MapMan bin assignment (PLAZA 5.0)

Identifier: 18.1.1.2
Parent bin: Protein modification > glycosylation > N-linked glycosylation
Child terms with annotated genes: Protein modification > glycosylation > N-linked glycosylation > DPMS dolichol-phosphate-mannose synthase complex > catalytic component DPMS1 (1); Protein modification > glycosylation > N-linked glycosylation > DPMS dolichol-phosphate-mannose synthase complex > membrane-anchor component DPMS2 (4); Protein modification > glycosylation > N-linked glycosylation > DPMS dolichol-phosphate-mannose synthase complex > membrane-anchor component DPMS3 (1)

Protein modification > glycosylation > N-linked glycosylation > DPMS dolichol-phosphate-mannose synthase complex > catalytic component DPMS1 (1):
Peaxi162Scf00893g00009

Protein modification > glycosylation > N-linked glycosylation > DPMS dolichol-phosphate-mannose synthase complex > membrane-anchor component DPMS2 (4):
Peaxi162Scf00038g00010, Peaxi162Scf00045g00216, Peaxi162Scf00185g00821, Peaxi162Scf00218g02111

Protein modification > glycosylation > N-linked glycosylation > DPMS dolichol-phosphate-mannose synthase complex > membrane-anchor component DPMS3 (1):
Peaxi162Scf01111g00025
